# Lipid metabolism > fatty acid biosynthesis > plastidial fatty acid synthase (ptFAS) system > enoyl-ACP reductase (ER)

Organism: Fragaria vesca
Source: MapMan bin assignment (PLAZA 5.0)

Genes assigned to this bin (2):
- FvH4_3g44170
- FvH4_6g22440

Identifier: 5.1.4.5
Parent bin: Lipid metabolism > fatty acid biosynthesis > plastidial fatty acid synthase (ptFAS) system
